Gut microbiome atlas model msp_0269: Phenylalanine metabolism
Organism: unclassified Clostridiales 5 (metagenomic species pangenome msp_0269)
5 reactions.
The model file names no subsystems; reactions are grouped by the subsystem or pathway that their identifiers have in BiGG, VMH, KEGG or MetaCyc, so a group may be only a fragment of its pathway.

reaction | equation | compartment | EC | gene rule | PMID
acetaldehyde:NAD+ oxidoreductase (CoA-acetylating) | NAD + CoA + Acetaldehyde -> NADH + Acetyl-CoA + H+ | cytosol | 1.2.1.10 | - | -
L-Phenylalanine:2-oxoglutarate aminotransferase | 2-Oxoglutarate + L-Phenylalanine <-> L-Glutamate + Phenylpyruvate | cytosol | 2.6.1.1, 2.6.1.1, 2.6.1.9, 2.6.1.5, 2.6.1.57, 2.6.1.58, 2.6.1.9 | - | -
Succinyl-CoA:acetyl-CoA C-acyltransferase | CoA + 3-Oxoadipyl-CoA -> Acetyl-CoA + Succinyl-CoA | cytosol | 2.3.1.16, 2.3.1.174 | - | -
N-Benzoylglycine amidohydrolase | H2O + Hippurate <-> Glycine + Benzoate | cytosol | 3.5.1.32 | - | -
Phenylpropanoate:NAD+ delta2-oxidoreductase | NADH + H+ + (E)-Cinnamate -> NAD + Phenylpropanoate | cytosol | 1.3.1.31 | - | -